Organism: Aureicoccus marinus. Proteins placed by automatic annotation (unreviewed entries).

Member: phosphatidylglycerol--prolipoprotein diacylglyceryl transferase (EC 2.5.1.145). Genes: lgt (BST99_01035, A0A2S7T3M7)
  L-cysteinyl-[prolipoprotein] + a 1,2-diacyl-sn-glycero-3-phospho-(1'-sn-glycerol) = an S-1,2-diacyl-sn-glyceryl-L-cysteinyl-[prolipoprotein] + sn-glycerol 1-phosphate + H(+) [RHEA:56712]

Pathway: lipoprotein biosynthesis (diacylglyceryl transfer) (protein modification) in Aureicoccus marinus.
